DNA damage response > homologous recombination repair (HR) > Smc5-Smc6 complex
Elaeis guineensis, MapMan bin assignment (PLAZA 5.0)

Identifier: 14.3.6
Parent bin: DNA damage response > homologous recombination repair (HR)
Child terms with annotated genes: DNA damage response > homologous recombination repair (HR) > Smc5-Smc6 complex > NSE2-SMC5-SMC6 subcomplex (3); DNA damage response > homologous recombination repair (HR) > Smc5-Smc6 complex > NSE1-NSE3-NSE4 subcomplex (5); DNA damage response > homologous recombination repair (HR) > Smc5-Smc6 complex > NSE5-NSE6 subcomplex (2)

DNA damage response > homologous recombination repair (HR) > Smc5-Smc6 complex > NSE2-SMC5-SMC6 subcomplex (3):
p5.00_sc00023_p0049 p5.00_sc00065_p0034 p5.00_sc00086_p0027

DNA damage response > homologous recombination repair (HR) > Smc5-Smc6 complex > NSE1-NSE3-NSE4 subcomplex (5):
- p5.00_sc00037_p0127
- p5.00_sc00020_p0159
- p5.00_sc00128_p0045
- p5.00_sc00003_p0439
- p5.00_sc00131_p0013

DNA damage response > homologous recombination repair (HR) > Smc5-Smc6 complex > NSE5-NSE6 subcomplex (2):
- p5.00_sc00001_p0541
- p5.00_sc00140_p0044
